Pyridoxine 5'-phosphate biosynthesis in Candidatus Magnetobacterium bavaricum

Class: Cofactor biosynthesis. Proteins placed by automatic annotation (unreviewed entries).

Sub-pathway: pyridoxine 5'-phosphate from D-erythrose 4-phosphate
Step 5 of 5: pyridoxine 5'-phosphate synthase (EC 2.6.99.2). Genes: pdxJ (MBAV_003872, A0A0F3GPN3)
  3-amino-2-oxopropyl phosphate + 1-deoxy-D-xylulose 5-phosphate = pyridoxine 5'-phosphate + phosphate + 2 H2O + H(+) [RHEA:15265]
